# Valine, leucine and isoleucine biosynthesis - Candidatus Symbiobacter mobilis
KEGG pathway cbx00290
Organism: Candidatus Symbiobacter mobilis (Prokaryotes > Bacteria > Betaproteobacteria > Symbiobacter)
Genes are placed on KEGG's reference pathway by orthology. The organism may not use every step.
Class: Metabolism > Amino acid metabolism

[Valine/isoleucine biosynthesis, pyruvate => valine / 2-oxobutanoate => isoleucine (module M00019, complete in this genome)]
Step 1: Pyruvate => (S)-2-Acetolactate. (S)-2-Acetolactate + CO2 <=> 2 Pyruvate (R00226, EC 2.2.1.6). Catalysed by acetolactate synthase I/II/III large subunit: Cenrod_0124, Cenrod_1398; acetolactate synthase I/III small subunit: Cenrod_0123.
Step 2: (S)-2-Acetolactate <=> 3-Hydroxy-3-methyl-2-oxobutanoic acid (R05071, EC 1.1.1.86). Catalysed by ketol-acid reductoisomerase: ilvC (Cenrod_0122).
Step 3: 3-Hydroxy-3-methyl-2-oxobutanoic acid <=> (R)-2,3-Dihydroxy-3-methylbutanoate. (R)-2,3-Dihydroxy-3-methylbutanoate + NADP+ <=> 3-Hydroxy-3-methyl-2-oxobutanoic acid + NADPH + H+ (R04440, EC 1.1.1.86). Catalysed by ketol-acid reductoisomerase: ilvC.
- Alternative to steps 2-3: (S)-2-Acetolactate => (R)-2,3-Dihydroxy-3-methylbutanoate. (R)-2,3-Dihydroxy-3-methylbutanoate + NADP+ <=> (S)-2-Acetolactate + NADPH + H+ (R04439, EC 1.1.1.86). Catalysed by ketol-acid reductoisomerase: ilvC.
Step 4: (R)-2,3-Dihydroxy-3-methylbutanoate => 3-Methyl-2-oxobutanoic acid. (R)-2,3-Dihydroxy-3-methylbutanoate <=> 3-Methyl-2-oxobutanoic acid + H2O (R04441, EC 4.2.1.9). Catalysed by dihydroxy-acid dehydratase: Cenrod_1632.
Step 5: 3-Methyl-2-oxobutanoic acid => L-Valine. L-Valine + 2-Oxoglutarate <=> 3-Methyl-2-oxobutanoic acid + L-Glutamate (R01214, EC 2.6.1.42). Catalysed by branched-chain amino acid aminotransferase: ilvE (Cenrod_0434).
Step 6: New starting compound: 2-Oxobutanoate => (S)-2-Aceto-2-hydroxybutanoate. Pyruvate + 2-Oxobutanoate <=> (S)-2-Aceto-2-hydroxybutanoate + CO2 (R08648, EC 2.2.1.6). Catalysed by acetolactate synthase I/II/III large subunit: Cenrod_0124, Cenrod_1398; acetolactate synthase I/III small subunit: Cenrod_0123.
Step 7: (S)-2-Aceto-2-hydroxybutanoate <=> (R)-3-Hydroxy-3-methyl-2-oxopentanoate (R05069, EC 1.1.1.86). Catalysed by ketol-acid reductoisomerase: ilvC.
Step 8: (R)-3-Hydroxy-3-methyl-2-oxopentanoate <=> (R)-2,3-Dihydroxy-3-methylpentanoate. (R)-2,3-Dihydroxy-3-methylpentanoate + NADP+ <=> (R)-3-Hydroxy-3-methyl-2-oxopentanoate + NADPH + H+ (R05068, EC 1.1.1.86). Catalysed by ketol-acid reductoisomerase: ilvC.
Step 9: (R)-2,3-Dihydroxy-3-methylpentanoate => (S)-3-Methyl-2-oxopentanoic acid. (R)-2,3-Dihydroxy-3-methylpentanoate <=> (S)-3-Methyl-2-oxopentanoic acid + H2O (R05070, EC 4.2.1.9). Catalysed by dihydroxy-acid dehydratase: Cenrod_1632.
Step 10: (S)-3-Methyl-2-oxopentanoic acid => L-Isoleucine. L-Isoleucine + 2-Oxoglutarate <=> (S)-3-Methyl-2-oxopentanoic acid + L-Glutamate (R02199, EC 2.6.1.42). Catalysed by branched-chain amino acid aminotransferase: ilvE.

[Leucine biosynthesis, 2-oxoisovalerate => 2-oxoisocaproate (module M00432, complete in this genome)]
Step 1: 3-Methyl-2-oxobutanoic acid + Acetyl-CoA => alpha-Isopropylmalate. alpha-Isopropylmalate + CoA <=> Acetyl-CoA + 3-Methyl-2-oxobutanoic acid + H2O (R01213, EC 2.3.3.13). Catalysed by 2-isopropylmalate synthase: leuA (Cenrod_0791).
Step 2: alpha-Isopropylmalate <=> (2R,3S)-3-Isopropylmalate. alpha-Isopropylmalate <=> 2-Isopropylmaleate + H2O (R03968, EC 4.2.1.33). Catalysed by 3-isopropylmalate/(R)-2-methylmalate dehydratase large subunit: leuC (Cenrod_2467); 3-isopropylmalate/(R)-2-methylmalate dehydratase small subunit: leuD (Cenrod_2466). Then: (2R,3S)-3-Isopropylmalate <=> 2-Isopropylmaleate + H2O (R04001, EC 4.2.1.33). Catalysed by 3-isopropylmalate/(R)-2-methylmalate dehydratase large subunit: leuC; 3-isopropylmalate/(R)-2-methylmalate dehydratase small subunit: leuD.
Step 3: (2R,3S)-3-Isopropylmalate => 4-Methyl-2-oxopentanoate. (2R,3S)-3-Isopropylmalate + NAD+ <=> (2S)-2-Isopropyl-3-oxosuccinate + NADH + H+ (R04426, EC 1.1.1.85). Catalysed by 3-isopropylmalate dehydrogenase: leuB (Cenrod_2465). Then: 4-Methyl-2-oxopentanoate + CO2 <=> (2S)-2-Isopropyl-3-oxosuccinate (R01652). Non-enzymatic.

[Isoleucine biosynthesis, pyruvate => 2-oxobutanoate (module M00535, partly present)]
Step 1: Pyruvate => (R)-2-Methylmalate. Reaction R07399. No gene is listed for this step.
Step 2: (R)-2-Methylmalate => 2-Methylmaleate. (R)-2-Methylmalate <=> 2-Methylmaleate + H2O (R03896, EC 4.2.1.35). Catalysed by 3-isopropylmalate/(R)-2-methylmalate dehydratase large subunit: leuC; 3-isopropylmalate/(R)-2-methylmalate dehydratase small subunit: leuD.
Step 3: 2-Methylmaleate => D-erythro-3-Methylmalate. 2-Methylmaleate + H2O <=> D-erythro-3-Methylmalate (R03898, EC 4.2.1.35). Catalysed by 3-isopropylmalate/(R)-2-methylmalate dehydratase large subunit: leuC; 3-isopropylmalate/(R)-2-methylmalate dehydratase small subunit: leuD.
Step 4: D-erythro-3-Methylmalate => 2-Oxobutanoate. 2-Oxobutanoate + CO2 + NADH + H+ <=> D-erythro-3-Methylmalate + NAD+ (R00994, EC 1.1.1.85). Catalysed by 3-isopropylmalate dehydrogenase: leuB.

[Further reactions]
- L-Threonine => 2-Oxobutanoate. L-Threonine <=> 2-Oxobutanoate + Ammonia (R00996, EC 4.3.1.19). Catalysed by threonine dehydratase: tdcB (Cenrod_1739).
- 3-Methyl-2-oxobutanoic acid <=> L-Valine. L-Valine + Pyruvate <=> 3-Methyl-2-oxobutanoic acid + L-Alanine (R01215, EC 2.6.1.66). Catalysed by alanine-synthesizing transaminase: alaA (Cenrod_0688).
- L-Leucine <=> 4-Methyl-2-oxopentanoate. L-Leucine + 2-Oxoglutarate <=> 4-Methyl-2-oxopentanoate + L-Glutamate (R01090, EC 2.6.1.42). Catalysed by branched-chain amino acid aminotransferase: ilvE.

[Modules complete in this genome]
- Valine/isoleucine biosynthesis, pyruvate => valine / 2-oxobutanoate => isoleucine (M00019)
- Isoleucine biosynthesis, threonine => 2-oxobutanoate => isoleucine (M00570)
- Leucine biosynthesis, 2-oxoisovalerate => 2-oxoisocaproate (M00432)
